Organism: Aspergillus sclerotiicarbonarius CBS 121057. Proteins placed by automatic annotation (unreviewed entries).

Other members. Genes: BO78DRAFT_113307 (A0A319E939), BO78DRAFT_396013 (A0A319EUL0), BO78DRAFT_352213 (A0A319F8S5), BO78DRAFT_397639 (A0A319FGJ9)

Pathway: oxidative phosphorylation (energy metabolism) in Aspergillus sclerotiicarbonarius CBS 121057.
